Thiamine diphosphate biosynthesis in Marinomonas arctica

Class: Cofactor biosynthesis. Proteins placed by automatic annotation (unreviewed entries).

Sub-pathway: thiamine phosphate from 4-amino-2-methyl-5-diphosphomethylpyrimidine and 4-methyl-5-(2-phosphoethyl)-thiazole
Step 1 of 1: thiamine phosphate synthase (EC 2.5.1.3). Genes: thiE (IBG28_08820, A0A7H1JB18)
  4-methyl-5-(2-phosphooxyethyl)-thiazole + 4-amino-2-methyl-5-(diphosphooxymethyl)pyrimidine + H(+) = thiamine phosphate + diphosphate [RHEA:22328]
  2-[(2R,5Z)-2-carboxy-4-methylthiazol-5(2H)-ylidene]ethyl phosphate + 4-amino-2-methyl-5-(diphosphooxymethyl)pyrimidine + 2 H(+) = thiamine phosphate + CO2 + diphosphate [RHEA:47844]
  2-(2-carboxy-4-methylthiazol-5-yl)ethyl phosphate + 4-amino-2-methyl-5-(diphosphooxymethyl)pyrimidine + 2 H(+) = thiamine phosphate + CO2 + diphosphate [RHEA:47848]

Sub-pathway: thiamine diphosphate from thiamine phosphate
Step 1 of 1: thiamine-phosphate kinase (EC 2.7.4.16). Genes: thiL (IBG28_18970, A0A7H1J5E1)
  thiamine phosphate + ATP = thiamine diphosphate + ADP [RHEA:15913]

Not placed at a step:
Member: tRNA uracil 4-sulfurtransferase (EC 2.8.1.4). Genes: thiI (IBG28_18585, A0A7H1J570)
  [ThiI sulfur-carrier protein]-S-sulfanyl-L-cysteine + a uridine in tRNA + 2 reduced [2Fe-2S]-[ferredoxin] + ATP + H(+) = [ThiI sulfur-carrier protein]-L-cysteine + a 4-thiouridine in tRNA + 2 oxidized [2Fe-2S]-[ferredoxin] + AMP + diphosphate [RHEA:24176]
  [ThiS sulfur-carrier protein]-C-terminal Gly-Gly-AMP + S-sulfanyl-L-cysteinyl-[cysteine desulfurase] + AH2 = [ThiS sulfur-carrier protein]-C-terminal-Gly-aminoethanethioate + L-cysteinyl-[cysteine desulfurase] + A + AMP + 2 H(+) [RHEA:43340]
Member: phosphomethylpyrimidine synthase (EC 4.1.99.17). Genes: thiC (IBG28_08815, A0A7H1JC65)
  5-amino-1-(5-phospho-beta-D-ribosyl)imidazole + S-adenosyl-L-methionine = 4-amino-2-methyl-5-(phosphooxymethyl)pyrimidine + CO + 5'-deoxyadenosine + formate + L-methionine + 3 H(+) [RHEA:24840]
Member: thiazole synthase (EC 2.8.1.10). Genes: thiG (IBG28_08830, A0A7H1JB20)
  [ThiS sulfur-carrier protein]-C-terminal-Gly-aminoethanethioate + 2-iminoacetate + 1-deoxy-D-xylulose 5-phosphate = [ThiS sulfur-carrier protein]-C-terminal Gly-Gly + 2-[(2R,5Z)-2-carboxy-4-methylthiazol-5(2H)-ylidene]ethyl phosphate + 2 H2O + H(+) [RHEA:26297]
